Organism: Olea europaea
Source: MapMan bin assignment (PLAZA 5.0)

Genes assigned to this bin (1):
- Oeu052591.1

MapMan bin: Cell cycle organisation > mitosis and meiosis > meiotic recombination > meiotic initiation > chromosome axis protein (ASY3)
Identifier: 13.3.5.1.5
Parent bin: Cell cycle organisation > mitosis and meiosis > meiotic recombination > meiotic initiation
